(R)-mevalonate degradation in Epilithonimonas hispanica

Class: Metabolic intermediate metabolism. Proteins placed by automatic annotation (unreviewed entries).

Sub-pathway: (S)-3-hydroxy-3-methylglutaryl-CoA from (R)-mevalonate
Step 1 of 1: hydroxymethylglutaryl-CoA reductase (EC 1.1.1.88). Genes: DRF58_12710 (A0A3D9CTW9)
  (R)-mevalonate + 2 NAD(+) + CoA = (3S)-3-hydroxy-3-methylglutaryl-CoA + 2 NADH + 2 H(+) [RHEA:14833]
